Clusters of the STRING functional association network
Organism: Monodelphis domestica

Conjugation with cellular fusion, and Hsp70 protein: HSPA12A, HSPA12B, HSPA4, HSPA13, BAG3
Mixed, incl. Hsp90 protein, and Cdc37: AHSA2P, AHSA1, CDC37, PPIG, F7E4X2_MONDO, PPP5C, F7CVZ9_MONDO, AR, HSP90AA1, NKTR, HRASLS, CDC37L1, HSP90AB1, TTC28, PTGES3, TRAP1, HSP90B1, PTGES3L, ENSMODP00000049102, ENSMODP00000049405, ENSMODP00000051967, ENSMODP00000055262, ENSMODP00000059844
Mixed, incl. Hsp90 protein, and Cdc37: AHSA2P, AHSA1, CDC37, PPIG, PPP5C, F7CVZ9_MONDO, AR, HSP90AA1, NKTR, CDC37L1, HSP90AB1, PTGES3, TRAP1, HSP90B1, PTGES3L, ENSMODP00000049102, ENSMODP00000055262, ENSMODP00000059844
Mixed, incl. Hsp90 protein, and Co-chaperone protein p23-like: AHSA2P, AHSA1, PPIG, PPP5C, F7CVZ9_MONDO, NKTR, CDC37L1, PTGES3, TRAP1, PTGES3L, ENSMODP00000055262, ENSMODP00000059844
Mixed, incl. Heat shock protein Hsp90, N-terminal, and Co-chaperone protein p23-like: AHSA2P, PPP5C, NKTR, PTGES3, TRAP1, ENSMODP00000055262
Heat shock protein Hsp90, conserved site, and Cdc37: CDC37, AR, HSP90AA1, HSP90AB1, HSP90B1
Mixed, incl. Mitochondrial unfolded protein response, and Lon protease: LONP1, HSCB, CLPX, TYSND1, HSPD1, HSPE1, LONP2, ENSMODP00000042829, ENSMODP00000054022, ENSMODP00000056741, CLPB, ENSMODP00000058050
Mixed, incl. Clp ATPase, C-terminal, and Lon protease: CLPX, HSPD1, HSPE1, LONP2, CLPB, ENSMODP00000058050
FK506 binding, and SUMOylation of intracellular receptors: PGR, NR3C2, NR3C1, FKBP5, FKBP4, ENSMODP00000042743
GroEL-like equatorial domain superfamily, and Phosducin: PDCL3, F7BBC6_MONDO, CCT5, CCT4, MKKS, ERMARD, CCT6A, PDC, PDCD5, PFDN6, CCT3, CCT6B, BBS10, PDCL2, CCT8L2, RP1, CCT8, CCT2, PFDN4, ENSMODP00000052787, TCP1, ENSMODP00000054849, PDCL, ENSMODP00000055678, CCT7, PFDN2, FAM161A, PFDN1
Chaperonin-containing T-complex, and Prefoldin complex: PDCL3, CCT5, CCT4, MKKS, ERMARD, CCT6A, PFDN6, CCT3, CCT6B, BBS10, CCT8L2, CCT8, CCT2, PFDN4, ENSMODP00000052787, TCP1, ENSMODP00000054849, ENSMODP00000055678, CCT7, PFDN2, FAM161A, PFDN1
Chaperonin-containing T-complex: CCT5, CCT4, MKKS, ERMARD, CCT6A, CCT3, CCT6B, BBS10, CCT8L2, CCT8, CCT2, ENSMODP00000052787, TCP1, ENSMODP00000054849, ENSMODP00000055678, CCT7
Chaperonin TCP-1, conserved site: CCT5, CCT4, CCT6A, CCT3, CCT6B, CCT8L2, CCT8, CCT2, TCP1, CCT7
Chaperonin TCP-1, conserved site: CCT5, CCT3, CCT2, TCP1, CCT7
CDC6 association with the ORC:origin complex: ORC4, ORC6, CDC6, ORC5, ORC1, ORC3
CHORD domain, and SGS domain: F6R6I4_MONDO, SMPX, SUGT1, CHORDC1, ENSMODP00000047451, ENSMODP00000048108
Mixed, incl. Domain of unknown function (DUF1977), and TM2 domain: DNAJC22, DNAJC25, DNAJC18, DNAJC27, DNAJC8
Heat shock factor, and Heat acclimation: F7CKG5_MONDO, HSPB2, HSF2, F6TV72_MONDO, HSPB7, HSBP1, F7EF75_MONDO, F7BD96_MONDO, K7DYU1_MONDO, LOC103102448, HSPB3
Hsp20/alpha crystallin family, and Vertebrate heat shock transcription factor: F7CKG5_MONDO, HSPB2, HSF2, HSPB7, F7BD96_MONDO, HSPB3
Mixed, incl. LETM1/MDM38-like, and Uncharacterised protein family, TMEM59: TMEM59L, LETM1, TMEM101, TMEM115, TOR4A, TMEM11
Mixed, incl. Protein disulfide isomerase activity, and Calreticulin family: CLGN, PDIA4, SECISBP2L, ERP29, P4HB, CANX, EDEM1, TXNDC11, PYCR2, PRKCSH, P4HA3, ERO1B, F6PGL7_MONDO, DNAJB11, P4HTM, F6W8I1_MONDO, P4HA2, PRODH2, PDIA6, CALR3, CRELD2, F7BGL5_MONDO, PRDX4, MANF, PYCR1, ALDH4A1, DNAJC10, EDEM3, PDIA2, MYORG, GANAB, P4HA1, ANKRD45, SDF2L1, ERP44, TXNDC5, ENSMODP00000054602, ENSMODP00000057145, ENSMODP00000057283, ERO1A
Mixed, incl. Protein disulfide isomerase activity, and Calreticulin family: CLGN, PDIA4, SECISBP2L, ERP29, P4HB, CANX, EDEM1, TXNDC11, PRKCSH, ERO1B, DNAJB11, F6W8I1_MONDO, PDIA6, CALR3, CRELD2, F7BGL5_MONDO, PRDX4, MANF, DNAJC10, EDEM3, MYORG, GANAB, ANKRD45, SDF2L1, ERP44, TXNDC5, ENSMODP00000054602, ENSMODP00000057283, ERO1A
Mixed, incl. Protein folding in endoplasmic reticulum, and Calreticulin/calnexin, conserved site: CLGN, PDIA4, SECISBP2L, ERP29, P4HB, CANX, EDEM1, TXNDC11, ERO1B, DNAJB11, PDIA6, CALR3, CRELD2, PRDX4, MANF, DNAJC10, EDEM3, ANKRD45, SDF2L1, ERP44, TXNDC5, ENSMODP00000054602, ENSMODP00000057283, ERO1A
Mixed, incl. Protein folding in endoplasmic reticulum, and Calreticulin/calnexin, conserved site: CLGN, PDIA4, SECISBP2L, ERP29, P4HB, CANX, ERO1B, CALR3, PRDX4, DNAJC10, ANKRD45, ERP44, TXNDC5, ENSMODP00000054602, ENSMODP00000057283, ERO1A
Protein folding in endoplasmic reticulum, and Calreticulin/calnexin, conserved site: PDIA4, ERP29, P4HB, CANX, ERO1B, CALR3, DNAJC10, ANKRD45, ENSMODP00000054602, ENSMODP00000057283, ERO1A
Calreticulin/calnexin, conserved site, and Protein folding in endoplasmic reticulum: CANX, CALR3, DNAJC10, ANKRD45, ENSMODP00000057283
ERO1-like superfamily, and Protein disulphide isomerase: PDIA4, ERP29, P4HB, ERO1B, ERO1A
Mixed, incl. ARMET-like, and DnaJ C terminal domain: DNAJB11, PDIA6, CRELD2, MANF, SDF2L1
Glucosidase II complex, and Glycoside hydrolase family 31: PRKCSH, F6W8I1_MONDO, F7BGL5_MONDO, MYORG, GANAB
Prolyl 4-hydroxylase alpha-subunit, N-terminal, and VLDL assembly: P4HA3, P4HA2, PDIA2, P4HA1, ENSMODP00000057145
Oligosaccharyltransferase complex, and Cotranslational protein targeting to membrane: STT3A, MOGS, DAD1, LOC100025365, TRAM1, SEC61A1, RPN1, SSR4, CCDC47, SEC61B, TMEM147, SSR3, DDOST, SSR2, SEC63, TRAM2, NCLN, OXSR1, SEC62, ALG10, STK39, SEC61A2, OST4, ENSMODP00000045724, ENSMODP00000046062, TUSC3, ENSMODP00000049686, MAGT1, CAGE1, SSR1, WDR83OS, SEC61G, ENSMODP00000053125, RPN2, TMEM258, TMCO1, OSTC
Oligosaccharyltransferase complex, and Post-translational protein targeting to membrane, translocation: STT3A, MOGS, DAD1, SEC61A1, RPN1, SSR4, SEC61B, SSR3, DDOST, SSR2, SEC63, OXSR1, SEC62, STK39, SEC61A2, OST4, ENSMODP00000045724, TUSC3, ENSMODP00000049686, MAGT1, CAGE1, SSR1, SEC61G, ENSMODP00000053125, RPN2, TMEM258, OSTC
Oligosaccharyltransferase complex, and Cotranslational protein targeting to membrane: STT3A, MOGS, DAD1, RPN1, SSR4, SSR3, DDOST, SSR2, OST4, TUSC3, ENSMODP00000049686, MAGT1, CAGE1, SSR1, ENSMODP00000053125, RPN2, TMEM258, OSTC
Oligosaccharyltransferase complex: STT3A, MOGS, DAD1, RPN1, DDOST, OST4, TUSC3, ENSMODP00000049686, MAGT1, RPN2, TMEM258
Oligosaccharyltransferase complex: STT3A, RPN1, DDOST, TUSC3, RPN2
Oligosaccharyltransferase complex subunit OSTC, and Cotranslational protein targeting to membrane: SSR4, SSR3, SSR2, SSR1, ENSMODP00000053125
Translocon complex: SEC61A1, SEC61B, SEC61A2, ENSMODP00000045724, SEC61G
ER overload response, and Nicastrin: CCDC47, TMEM147, NCLN, WDR83OS, TMCO1
Mixed, incl. Peptidyl-tyrosine sulfation, and CD34/Podocalyxin: PDILT, PODXL2, CRYBB1, ASPHD1, TPST1, TPST2, SRRD
GINS complex, and Replication fork arrest: GINS2, TIPIN, GINS4, WDHD1, GINS3, CLSPN, TIMELESS, ENSMODP00000046382, GINS1, TM4SF19
